Pathway: Pyruvate metabolism - Limimaricola variabilis
KEGG pathway lvr00620
Organism: Limimaricola variabilis (Prokaryotes > Bacteria > Alphaproteobacteria > Limimaricola)
Genes are placed on KEGG's reference pathway by orthology. The organism may not use every step.
Class: Metabolism > Carbohydrate metabolism

Pyruvate oxidation, pyruvate => acetyl-CoA (module M00307, complete in this genome):
1) Pyruvate + Thiamin diphosphate => 2-(alpha-Hydroxyethyl)thiamine diphosphate. Pyruvate + Thiamin diphosphate <=> 2-(alpha-Hydroxyethyl)thiamine diphosphate + CO2 (R00014, EC 1.2.4.1). Catalysed by pyruvate dehydrogenase E1 component subunit alpha: pdhA (T8T21_02895); pyruvate dehydrogenase E1 component subunit beta: T8T21_02890.
2) 2-(alpha-Hydroxyethyl)thiamine diphosphate + Enzyme N6-(lipoyl)lysine <=> [Dihydrolipoyllysine-residue acetyltransferase] S-acetyldihydrolipoyllysine + Thiamin diphosphate (R03270, EC 1.2.4.1). Catalysed by pyruvate dehydrogenase E1 component subunit alpha: pdhA; pyruvate dehydrogenase E1 component subunit beta: T8T21_02890.
3) [Dihydrolipoyllysine-residue acetyltransferase] S-acetyldihydrolipoyllysine <=> Acetyl-CoA + Enzyme N6-(dihydrolipoyl)lysine. Acetyl-CoA + Enzyme N6-(dihydrolipoyl)lysine <=> CoA + [Dihydrolipoyllysine-residue acetyltransferase] S-acetyldihydrolipoyllysine (R02569, EC 2.3.1.12). Catalysed by pyruvate dehydrogenase E2 component (dihydrolipoyllysine-residue acetyltransferase): T8T21_02885.
- Alternative to steps 1-3: Pyruvate => Acetyl-CoA. Pyruvate + CoA + NAD+ <=> Acetyl-CoA + CO2 + NADH + H+ (R00209, EC 1.2.1.104). Catalysed by pyruvate dehydrogenase E1 component subunit alpha: pdhA; pyruvate dehydrogenase E1 component subunit beta: T8T21_02890; dihydrolipoyl dehydrogenase: lpdA (T8T21_09500), lpdA (T8T21_01065); pyruvate dehydrogenase E2 component (dihydrolipoyllysine-residue acetyltransferase): T8T21_02885.
4) Enzyme N6-(dihydrolipoyl)lysine <=> Enzyme N6-(lipoyl)lysine. Enzyme N6-(dihydrolipoyl)lysine + NAD+ <=> Enzyme N6-(lipoyl)lysine + NADH + H+ (R07618, EC 1.8.1.4). Catalysed by dihydrolipoyl dehydrogenase: lpdA.

CAM (Crassulacean acid metabolism), light (module M00169, complete in this genome):
1) (S)-Malate <=> Pyruvate + CO2. (S)-Malate + NADP+ <=> Pyruvate + CO2 + NADPH + H+ (R00216, EC 1.1.1.40). Catalysed by malate dehydrogenase (oxaloacetate-decarboxylating)(NADP+): T8T21_11255, T8T21_00045.
2) Pyruvate <=> Phosphoenolpyruvate. ATP + Pyruvate + Orthophosphate <=> AMP + Phosphoenolpyruvate + Diphosphate (R00206, EC 2.7.9.1). Catalysed by pyruvate, orthophosphate dikinase: T8T21_07490.

Further reactions:
- Acetyl-CoA <=> Acetyl phosphate. Acetyl-CoA + Orthophosphate <=> CoA + Acetyl phosphate (R00230, EC 2.3.1.8). Catalysed by phosphate acetyltransferase: pta (T8T21_16470).
- Oxaloacetate <=> (S)-Malate. (S)-Malate + NAD+ <=> Oxaloacetate + NADH + H+ (R00342, EC 1.1.1.37). Catalysed by malate dehydrogenase: mdh (T8T21_09460).
- Phosphoenolpyruvate => Pyruvate. ATP + Pyruvate <=> ADP + Phosphoenolpyruvate (R00200, EC 2.7.1.40). Catalysed by pyruvate kinase: pyk (T8T21_13210).
- Acetate <=> Acetyl-CoA. ATP + Acetate + CoA <=> ADP + Acetyl-CoA + Orthophosphate (R00229, EC 6.2.1.13). Catalysed by acetate---CoA ligase (ADP-forming): T8T21_18035.
- Acetate <=> Acetyl adenylate. ATP + Acetate <=> Diphosphate + Acetyl adenylate (R00316, EC 6.2.1.1). Catalysed by acetyl-CoA synthetase: acs (T8T21_16015), acs (T8T21_05905).
- Acetyl adenylate <=> Acetyl-CoA. Acetyl adenylate + CoA <=> AMP + Acetyl-CoA (R00236, EC 6.2.1.1). Catalysed by acetyl-CoA synthetase: acs.
- Acetyl-CoA => Acetoacetyl-CoA. 2 Acetyl-CoA <=> CoA + Acetoacetyl-CoA (R00238, EC 2.3.1.9). Catalysed by acetyl-CoA C-acetyltransferase: T8T21_12950, T8T21_19315, T8T21_00100, T8T21_01725.
- Acetyl-CoA => (S)-Malate. (S)-Malate + CoA <=> Acetyl-CoA + H2O + Glyoxylate (R00472, EC 2.3.3.9). Catalysed by malate synthase: T8T21_19295, T8T21_06540.
- Pyruvate => Oxaloacetate. ATP + Pyruvate + HCO3- <=> ADP + Orthophosphate + Oxaloacetate (R00344, EC 6.4.1.1). Catalysed by pyruvate carboxylase: T8T21_07900.
- Acetyl-CoA => Malonyl-CoA. ATP + Acetyl-CoA + HCO3- <=> ADP + Orthophosphate + Malonyl-CoA (R00742, EC 6.4.1.2). Catalysed by acetyl-CoA carboxylase, biotin carboxylase subunit: accC (T8T21_05920); acetyl-CoA carboxylase carboxyl transferase subunit alpha: T8T21_13035; acetyl-CoA carboxylase carboxyl transferase subunit beta: accD (T8T21_10395); acetyl-CoA carboxylase biotin carboxyl carrier protein: accB (T8T21_05915).
- Acetyl-CoA => alpha-Isopropylmalate. alpha-Isopropylmalate + CoA <=> Acetyl-CoA + 3-Methyl-2-oxobutanoic acid + H2O (R01213, EC 2.3.3.13). Catalysed by 2-isopropylmalate synthase: T8T21_15260, cimA (T8T21_05145).
- Oxaloacetate <=> Phosphoenolpyruvate. ATP + Oxaloacetate <=> ADP + Phosphoenolpyruvate + CO2 (R00341, EC 4.1.1.49). Catalysed by phosphoenolpyruvate carboxykinase (ATP): T8T21_13340.
- Phosphoenolpyruvate => Pyruvate. Nucleoside triphosphate + Pyruvate <=> NDP + Phosphoenolpyruvate (R02320, EC 2.7.1.40). Catalysed by pyruvate kinase: pyk.
- (S)-Malate <=> Fumarate. (S)-Malate <=> Fumarate + H2O (R01082, EC 4.2.1.2). Catalysed by fumarate hydratase, class I: T8T21_02605; fumarate hydratase, class II: fumC (T8T21_01445).
- (S)-Lactate => Pyruvate. (S)-Lactate + 2 Ferricytochrome c <=> Pyruvate + 2 Ferrocytochrome c + 2 H+ (R00196, EC 1.1.2.3). Catalysed by L-lactate dehydrogenase (cytochrome): T8T21_00175.
- Acetaldehyde <=> Acetate. Acetaldehyde + NAD+ + H2O <=> Acetate + NADH + H+ (R00710, EC 1.2.1.3). Catalysed by aldehyde dehydrogenase (NAD+): T8T21_12220, T8T21_14180, T8T21_02615.
- Acetaldehyde <=> Acetate. Acetaldehyde + NADP+ + H2O <=> Acetate + NADPH + H+ (R00711, EC 1.2.1.-). Catalysed by aldehyde dehydrogenase: adh (T8T21_02385).
- Ethanol <=> Acetaldehyde. Ethanol + NAD+ <=> Acetaldehyde + NADH + H+ (R00754, EC 1.1.1.1). Catalysed by S-(hydroxymethyl)glutathione dehydrogenase / alcohol dehydrogenase: T8T21_11835.
- (R)-S-Lactoylglutathione => (R)-Lactate. (R)-S-Lactoylglutathione + H2O <=> Glutathione + (R)-Lactate (R01736, EC 3.1.2.6). Catalysed by hydroxyacylglutathione hydrolase: T8T21_09005, gloB (T8T21_13580), T8T21_20085.
- (R)-Lactaldehyde <=> Methylglyoxal. (R)-Lactaldehyde + NAD+ <=> Methylglyoxal + NADH + H+ (R02527, EC 1.1.1.79). Catalysed by glyoxylate/hydroxypyruvate reductase: T8T21_15230.
- (R)-S-Lactoylglutathione <=> Methylglyoxal. (R)-S-Lactoylglutathione <=> Glutathione + Methylglyoxal (R02530, EC 4.4.1.5). Catalysed by lactoylglutathione lyase: T8T21_07690, T8T21_01805.
- Ethanol <=> Acetaldehyde. Ethanol + 2 Ferricytochrome c <=> 2 Ferrocytochrome c + Acetaldehyde + 2 H+ (R05198, EC 1.1.2.8). Catalysed by alcohol dehydrogenase (cytochrome c): T8T21_02320.

Modules complete in this genome:
- Pyruvate oxidation, pyruvate => acetyl-CoA (M00307)
- CAM (Crassulacean acid metabolism), light (M00169)
